Clusters of the STRING functional association network
Organism: Alteromonas mediterranea
Each line gives the genes, then the name.

prmB, ychF, pth, prfA, prmC -> Methyltransferase HemK-like, and Peptide chain release factor
AMJ84422.1, AMJ84855.1, AMJ84423.1, AMJ84424.1, AMJ84425.1, AMJ84426.1, AMJ84856.1, AMJ84427.1, AMJ84857.1, AMJ84428.1, AMJ84429.1, AMJ84430.1 -> Type II protein secretion system complex, and NolW-like
AMJ84422.1, AMJ84855.1, AMJ84426.1, AMJ84856.1, AMJ84427.1, AMJ84857.1 -> Pilin-like, and NolW-like
AMJ83671.1, AMJ83672.1, AMJ83673.1, AMJ83674.1, AMJ83676.1, AMJ83677.1 -> Mixed, incl. Pilus retraction protein PilT/PilU, and Alanine racemase, N-terminal
AMJ83347.1, AMJ83348.1, AMJ83349.1, AMJ83350.1, AMJ83351.1 -> Prokaryotic N-terminal methylation site, and Pilus assembly
AMJ81280.1, nhaA, AMJ81705.1, AMJ81713.1, AMJ81721.1, AMJ84655.1, AMJ81752.1, tilS, AMJ81976.1, AMJ82072.1, AMJ82146.1, AMJ82185.1, AMJ82290.1, AMJ82378.1, AMJ82417.1, AMJ82430.1, AMJ82431.1, mfd, AMJ82557.1, AMJ82655.1, AMJ82736.1, AMJ82834.1, AMJ82877.1, AMJ82909.1, AMJ82983.1, AMJ83182.1, AMJ83183.1, AMJ83277.1, AMJ83287.1, AMJ83498.1, AMJ83502.1, AMJ83509.1, AMJ83510.1, AMJ83517.1, AMJ83518.1, AMJ83525.1, AMJ83538.1, AMJ83723.1, AMJ83749.1, AMJ83762.1, AMJ83859.1, AMJ83879.1, AMJ83896.1, AMJ83905.1, AMJ83906.1, AMJ83991.1, AMJ84088.1, AMJ84155.1, AMJ84273.1, AMJ84323.1, AMJ84843.1, AMJ84350.1, AMJ84370.1, AMJ84371.1, AMJ84372.1, AMJ84373.1, AMJ84417.1, AMJ84431.1, AMJ84469.1 -> Mixed, incl. Signal, and Major facilitator superfamily
AMJ81280.1, nhaA, AMJ81705.1, AMJ81713.1, AMJ81721.1, AMJ84655.1, AMJ81752.1, AMJ81976.1, AMJ82072.1, AMJ82146.1, AMJ82185.1, AMJ82290.1, AMJ82378.1, AMJ82417.1, AMJ82557.1, AMJ82655.1, AMJ82736.1, AMJ82834.1, AMJ82877.1, AMJ82909.1, AMJ82983.1, AMJ83182.1, AMJ83183.1, AMJ83277.1, AMJ83287.1, AMJ83498.1, AMJ83502.1, AMJ83509.1, AMJ83510.1, AMJ83517.1, AMJ83518.1, AMJ83525.1, AMJ83538.1, AMJ83723.1, AMJ83762.1, AMJ83859.1, AMJ83879.1, AMJ83896.1, AMJ83905.1, AMJ83906.1, AMJ83991.1, AMJ84088.1, AMJ84155.1, AMJ84273.1, AMJ84323.1, AMJ84843.1, AMJ84350.1, AMJ84370.1, AMJ84371.1, AMJ84372.1, AMJ84373.1, AMJ84417.1, AMJ84431.1, AMJ84469.1 -> Mixed, incl. Signal, and Major facilitator superfamily
AMJ81280.1, nhaA, AMJ81721.1, AMJ84655.1, AMJ81752.1, AMJ81976.1, AMJ82072.1, AMJ82146.1, AMJ82185.1, AMJ82290.1, AMJ82378.1, AMJ82417.1, AMJ82557.1, AMJ82655.1, AMJ82736.1, AMJ82834.1, AMJ82877.1, AMJ82909.1, AMJ82983.1, AMJ83182.1, AMJ83183.1, AMJ83277.1, AMJ83498.1, AMJ83509.1, AMJ83510.1, AMJ83517.1, AMJ83518.1, AMJ83525.1, AMJ83538.1, AMJ83723.1, AMJ83762.1, AMJ83879.1, AMJ83896.1, AMJ83905.1, AMJ83906.1, AMJ83991.1, AMJ84088.1, AMJ84155.1, AMJ84273.1, AMJ84323.1, AMJ84843.1, AMJ84350.1, AMJ84370.1, AMJ84371.1, AMJ84372.1, AMJ84373.1, AMJ84417.1, AMJ84431.1, AMJ84469.1 -> Mixed, incl. Major facilitator superfamily, and Signal
AMJ81280.1, AMJ81752.1, AMJ81976.1, AMJ82072.1, AMJ82146.1, AMJ82290.1, AMJ82417.1, AMJ82557.1, AMJ82655.1, AMJ82736.1, AMJ82834.1, AMJ82877.1, AMJ82909.1, AMJ83182.1, AMJ83183.1, AMJ83277.1, AMJ83498.1, AMJ83509.1, AMJ83510.1, AMJ83517.1, AMJ83518.1, AMJ83525.1, AMJ83538.1, AMJ83723.1, AMJ83762.1, AMJ83879.1, AMJ83896.1, AMJ83905.1, AMJ83906.1, AMJ83991.1, AMJ84088.1, AMJ84155.1, AMJ84273.1, AMJ84323.1, AMJ84843.1, AMJ84350.1, AMJ84370.1, AMJ84371.1, AMJ84372.1, AMJ84373.1, AMJ84417.1, AMJ84431.1, AMJ84469.1 -> Mixed, incl. Signal, and Major facilitator superfamily
AMJ81280.1, AMJ81752.1, AMJ81976.1, AMJ82072.1, AMJ82146.1, AMJ82290.1, AMJ82417.1, AMJ82557.1, AMJ82655.1, AMJ82736.1, AMJ82834.1, AMJ82877.1, AMJ82909.1, AMJ83277.1, AMJ83498.1, AMJ83509.1, AMJ83510.1, AMJ83517.1, AMJ83518.1, AMJ83525.1, AMJ83538.1, AMJ83879.1, AMJ83905.1, AMJ83906.1, AMJ83991.1, AMJ84088.1, AMJ84155.1, AMJ84323.1, AMJ84843.1, AMJ84350.1, AMJ84370.1, AMJ84371.1, AMJ84372.1, AMJ84373.1, AMJ84431.1, AMJ84469.1 -> Mostly uncharacterized, incl. TonB dependent receptor, and Serine-type endopeptidase activity
AMJ81752.1, AMJ81976.1, AMJ82072.1, AMJ82290.1, AMJ82557.1, AMJ82834.1, AMJ82877.1, AMJ82909.1, AMJ83277.1, AMJ83509.1, AMJ83510.1, AMJ83525.1, AMJ83538.1, AMJ83879.1, AMJ83905.1, AMJ83906.1, AMJ83991.1, AMJ84155.1, AMJ84323.1, AMJ84843.1, AMJ84350.1, AMJ84370.1, AMJ84371.1, AMJ84372.1, AMJ84373.1, AMJ84469.1 -> Mostly uncharacterized, incl. TonB dependent receptor, and PA domain
AMJ81976.1, AMJ82072.1, AMJ82557.1, AMJ82834.1, AMJ83277.1, AMJ83509.1, AMJ83510.1, AMJ83525.1, AMJ83879.1, AMJ83905.1, AMJ83906.1, AMJ83991.1, AMJ84155.1, AMJ84843.1, AMJ84350.1, AMJ84370.1, AMJ84371.1, AMJ84372.1, AMJ84373.1, AMJ84469.1 -> Mixed, incl. TonB dependent receptor, and PA domain
AMJ82072.1, AMJ82557.1, AMJ82834.1, AMJ83277.1, AMJ83879.1, AMJ83905.1, AMJ83906.1, AMJ83991.1, AMJ84155.1, AMJ84350.1, AMJ84370.1, AMJ84371.1, AMJ84372.1, AMJ84373.1, AMJ84469.1 -> Mostly uncharacterized, incl. PA domain, and ApbE family
AMJ82072.1, AMJ82557.1, AMJ83277.1, AMJ83879.1, AMJ83991.1, AMJ84350.1 -> Mixed, incl. Organelle lumen, and Response to reactive oxygen species
AMJ83905.1, AMJ84155.1, AMJ84370.1, AMJ84371.1, AMJ84372.1, AMJ84373.1 -> Mixed, incl. ApbE family, and EF hand
AMJ81280.1, AMJ82146.1, AMJ82655.1, AMJ83498.1, AMJ84431.1 -> Mixed, incl. Enzyme inhibitor activity, and Bacterial-type flagellum-dependent swarming motility
gyrB, parC, parE, prfC, gyrA, yacG -> DNA topoisomerase, type IIA-like domain superfamily, and ATPase regulator activity
AMJ81705.1, AMJ81713.1, AMJ83287.1, AMJ83502.1, AMJ83859.1 -> Mixed, incl. Conserved hypothetical protein CHP02001, and DNA catabolic process
tilS, AMJ82430.1, AMJ82431.1, mfd, AMJ83749.1 -> Cobalamin metabolic process, and PP-loop family
AMJ83992.1, AMJ83993.1, AMJ83994.1, AMJ83995.1, AMJ83996.1 -> Cellulose metabolic process
AMJ82198.1, AMJ82199.1, AMJ84686.1, AMJ82200.1, AMJ82202.1 -> Mixed, incl. Phosphate ion binding, and ER-Phagosome pathway
AMJ83900.1, AMJ83901.1, AMJ84812.1, AMJ84813.1, AMJ83902.1 -> Pilus assembly, and Pilus
AMJ81168.1, AMJ81169.1, AMJ81170.1, AMJ81171.1, AMJ84609.1, AMJ81172.1, AMJ81173.1, AMJ81174.1, AMJ81175.1, AMJ81176.1, AMJ81177.1, AMJ81178.1, AMJ81179.1, AMJ81180.1, AMJ81181.1, AMJ81182.1, AMJ81183.1, AMJ81184.1, AMJ81185.1, AMJ81186.1, AMJ81187.1, AMJ81188.1, AMJ81189.1, AMJ81190.1, AMJ81191.1, tldD, AMJ81194.1, AMJ81667.1, AMJ81668.1, AMJ84235.1 -> Mixed, incl. Protein secretion by the type II secretion system, and PmbA/TldA metallopeptidase domain 1
AMJ81169.1, AMJ81170.1, AMJ81171.1, AMJ84609.1, AMJ81172.1, AMJ81173.1, AMJ81174.1, AMJ81175.1, AMJ81176.1, AMJ81177.1, AMJ81178.1, AMJ81179.1, AMJ81180.1, AMJ81181.1, AMJ81182.1, AMJ81183.1, AMJ81184.1 -> Mixed, incl. Protein secretion by the type II secretion system, and Pilus assembly
AMJ81169.1, AMJ81170.1, AMJ81171.1, AMJ81172.1, AMJ81174.1, AMJ81178.1, AMJ81179.1, AMJ81180.1, AMJ81181.1, AMJ81182.1, AMJ81183.1, AMJ81184.1 -> Prokaryotic N-terminal methylation motif, and Pilus assembly
AMJ81179.1, AMJ81180.1, AMJ81181.1, AMJ81182.1, AMJ81183.1, AMJ81184.1 -> Prokaryotic N-terminal methylation motif, and Calcium ion binding
AMJ81169.1, AMJ81170.1, AMJ81171.1, AMJ81172.1, AMJ81174.1 -> Mixed, incl. Fimbrial assembly protein (PilN), and Type II secretion system (T2SS), protein M
AMJ81185.1, AMJ81186.1, AMJ81187.1, AMJ81188.1, AMJ81189.1, AMJ81190.1, AMJ81191.1 -> Mixed, incl. Maf-like protein, and Ribonuclease E/G
AMJ81047.1, AMJ81982.1, AMJ81983.1, AMJ81984.1, AMJ82219.1, AMJ82440.1, AV941_09000, AMJ82903.1, AMJ83073.1, AMJ83784.1 -> Mixed, incl. Protein of unknown function DUF2750, and Homoserine kinase activity
AMJ81047.1, AMJ82219.1, AMJ82440.1, AMJ83073.1, AMJ83784.1 -> Mixed, incl. Protein of unknown function DUF2750
AMJ81322.1, rhlB, rho, tmcA, AMJ82540.1, rne, pnp, AMJ82821.1, rpsA, AMJ83172.1, rnd, rnr, rph, AMJ84530.1 -> Mixed, incl. S1 domain, and ATP-dependent activity, acting on RNA
AMJ81625.1, AMJ81626.1, AMJ81627.1, AMJ81628.1, AMJ81629.1, AMJ81630.1, AMJ84646.1, AMJ81631.1, AMJ81632.1, AMJ81633.1, AMJ81634.1, AMJ81635.1, AMJ81636.1, AMJ84647.1, AMJ81637.1 -> Mixed, incl. Lipid A biosynthetic process, and Long-chain fatty acid metabolic process
AMJ81633.1, AMJ81634.1, AMJ81635.1, AMJ81636.1, AMJ84647.1 -> Mixed, incl. Cupredoxin-like domain, and Iron ion transmembrane transporter activity
AMJ81322.1, tmcA, rpsA, rnd, rnr, rph -> Exoribonuclease activity, and Helicase-associated domain
AMJ81626.1, AMJ81627.1, AMJ81628.1, AMJ81629.1, AMJ81630.1 -> Mixed, incl. Long-chain fatty acid metabolic process, and Thiamine diphosphate metabolic process
AMJ80993.1, AMJ80994.1, AMJ80995.1, AMJ80996.1, AMJ84605.1, AMJ81062.1, AMJ84606.1, AMJ81063.1, AMJ81151.1, AMJ81167.1, AMJ81268.1, AMJ81277.1, AMJ81315.1, AMJ81433.1, AMJ81434.1, AMJ81481.1, AMJ81531.1, AMJ81694.1, AMJ81929.1, AMJ82192.1, AMJ82407.1, AMJ82798.1, AMJ82971.1, AMJ82972.1, nhaB, AMJ83246.1, AMJ83264.1, AMJ83515.1, AMJ83516.1, AMJ83701.1, AMJ84806.1, AMJ83813.1, AMJ83814.1, AMJ83815.1, AMJ83820.1, AMJ83821.1, AMJ83822.1, AMJ83845.1, AMJ83858.1, AMJ83862.1, AMJ84814.1, AMJ84065.1, AMJ84074.1, AMJ84075.1, AMJ84076.1, AMJ84077.1, AMJ84185.1, AMJ84186.1, AMJ84187.1, AMJ84188.1, AMJ84267.1, AMJ84844.1, AMJ84334.1, AMJ84849.1, AMJ84438.1, AMJ84444.1, AMJ84865.1, AMJ84498.1, AMJ84499.1, AMJ84500.1 -> Mostly uncharacterized, incl. Porin activity, and Extracellular polysaccharide metabolic process
AMJ80993.1, AMJ80994.1, AMJ80995.1, AMJ80996.1, AMJ81151.1, AMJ81167.1, AMJ81268.1, AMJ81277.1, AMJ81315.1, AMJ81433.1, AMJ81434.1, AMJ81481.1, AMJ81694.1, AMJ81929.1, AMJ82192.1, AMJ82407.1, AMJ82798.1, nhaB, AMJ83246.1, AMJ83264.1, AMJ83515.1, AMJ83516.1, AMJ83701.1, AMJ84806.1, AMJ83813.1, AMJ83814.1, AMJ83815.1, AMJ83820.1, AMJ83821.1, AMJ83822.1, AMJ83845.1, AMJ83862.1, AMJ84814.1, AMJ84065.1, AMJ84074.1, AMJ84075.1, AMJ84076.1, AMJ84077.1, AMJ84185.1, AMJ84186.1, AMJ84187.1, AMJ84188.1, AMJ84267.1, AMJ84844.1, AMJ84334.1, AMJ84438.1, AMJ84444.1, AMJ84865.1, AMJ84498.1, AMJ84499.1, AMJ84500.1 -> Mostly uncharacterized, incl. Porin activity, and Extracellular polysaccharide metabolic process
AMJ80993.1, AMJ80994.1, AMJ80995.1, AMJ80996.1, AMJ81151.1, AMJ81167.1, AMJ81268.1, AMJ81277.1, AMJ81315.1, AMJ81433.1, AMJ81434.1, AMJ81694.1, AMJ81929.1, AMJ82192.1, AMJ82407.1, AMJ82798.1, AMJ83264.1, AMJ83515.1, AMJ83516.1, AMJ83701.1, AMJ84806.1, AMJ83813.1, AMJ83814.1, AMJ83815.1, AMJ83820.1, AMJ83845.1, AMJ83862.1, AMJ84814.1, AMJ84065.1, AMJ84074.1, AMJ84075.1, AMJ84076.1, AMJ84077.1, AMJ84185.1, AMJ84186.1, AMJ84187.1, AMJ84188.1, AMJ84267.1, AMJ84438.1, AMJ84444.1 -> Mixed, incl. Porin activity, and Extracellular polysaccharide metabolic process
AMJ80993.1, AMJ80994.1, AMJ80995.1, AMJ80996.1, AMJ81151.1, AMJ81268.1, AMJ81433.1, AMJ81434.1, AMJ81694.1, AMJ82192.1, AMJ83264.1, AMJ83701.1, AMJ84806.1, AMJ83813.1, AMJ83814.1, AMJ83815.1, AMJ83820.1, AMJ83845.1, AMJ83862.1, AMJ84814.1, AMJ84185.1, AMJ84186.1, AMJ84187.1, AMJ84188.1, AMJ84444.1 -> Mixed, incl. Extracellular polysaccharide metabolic process, and Phage integrase SAM-like domain
AMJ80993.1, AMJ80994.1, AMJ80995.1, AMJ80996.1, AMJ81268.1, AMJ83264.1, AMJ83701.1, AMJ84806.1, AMJ83813.1, AMJ83814.1, AMJ83815.1, AMJ83820.1, AMJ83862.1, AMJ84814.1 -> Mixed, incl. Phage integrase SAM-like domain, and Extracellular polysaccharide metabolic process
